A pathway in Bos taurus.

Interactions:
- PTK2B is converted to PTK2B (stimulated by NPHP1; PMID 11493697)
- PTK2B stimulates (MAPK1, MAPK3) (PMID 11493697)
- NPHP1 binds INVS (PMID 12872123)
- NPHP1 binds BCAR1:FLNB:FLNA:PTK2B:FLNC complex (PMID 11493697, 10739664)
- NPHP1 binds RPGRIP1L:NPHP4:NPHP transition zone complex:NPHP1 complex
- INVS leads to Primary cilia of renal tubular cells (PMID 12872123)
- BCAR1:FLNB:FLNA:PTK2B:FLNC complex leads to Establish cell polarity

Genes and proteins (11): MAPK1, RPGRIP1L, BCAR1, MAPK3, NPHP4, FLNB, FLNA, INVS, PTK2B, FLNC, NPHP1

Pathway name: NPHP1 deletion syndrome
Bos taurus pathway, WikiPathways WP5399
This pathway was inferred from Homo sapiens pathway WP5399.gpml (WP5399_r134656) with a 100.0% conversion rate.
Classified as: kidney cell; disease of mental health; nephronophthisis 3; nephronophthisis; ciliopathy; disease pathway; kidney disease

Mutations or loss of NPHP1 cause nephronophthisis (NPHP), a rare genetic disorder. Due to the involvement of NPHP1 in ciliary function and cellular orientation in kidney, the main symptoms of the disorder are found in kidney development and function.  Howevre, as in many ciliopathies, neuronal functions are also affected, causing psychiatric disorders.

Notes on components:
- BCAR1: CAS, CAS1, CASS1, CRKAS, P130Cas
- NPHP transition zone complex: Complex portal
References:
- Donaldson JC et al. (2000) Crk-associated substrate p130(Cas) interacts with nephrocystin and both proteins localize to cell-cell contacts of polarized epithelial cells. Exp Cell Res. PMID 10739664
- Otto EA et al. (2003) Mutations in INVS encoding inversin cause nephronophthisis type 2, linking renal cystic disease to the function of primary cilia and left-right axis determination. Nat Genet. PMID 12872123
- Benzing T et al. (2001) Nephrocystin interacts with Pyk2, p130(Cas), and tensin and triggers phosphorylation of Pyk2. Proc Natl Acad Sci U S A. PMID 11493697